Organism: Aerolutibacter ruishenii. Proteins placed by automatic annotation (unreviewed entries).

Sub-pathway: 7,8-dihydroneopterin triphosphate from GTP
Step 1 of 1: GTP cyclohydrolase I (EC 3.5.4.16). Genes: folE (IP93_02658, A0A562LIA9), folE2 (IP93_01190, A0A562LWA4), folE (IP93_00637, A0A562M0L0)
  GTP + H2O = 7,8-dihydroneopterin 3'-triphosphate + formate + H(+) [RHEA:17473]

Pathway: 7,8-dihydroneopterin triphosphate biosynthesis (cofactor biosynthesis) in Aerolutibacter ruishenii.
